RNA polymerase - Thiohalocapsa sp. PB-PSB1
KEGG pathway thip03020
Organism: Thiohalocapsa sp. PB-PSB1 (Prokaryotes > Bacteria > other Gammaproteobacteria > Thiohalocapsa)
Derived from the reference map by orthology, which does not show that the pathway is active here.
Class: Genetic Information Processing > Transcription

[Genes]
- rpoB (N838_21910): DNA-directed RNA polymerase subunit beta [K03043; EC 2.7.7.6]
- rpoC (N838_21905): DNA-directed RNA polymerase subunit beta' [K03046; EC 2.7.7.6]
- rpoA (N838_21750): DNA-directed RNA polymerase subunit alpha [K03040; EC 2.7.7.6]
- rpoZ (N838_04970): DNA-directed RNA polymerase subunit omega [K03060; EC 2.7.7.6]
